MapMan bin: Phytohormone action > gibberellin > transport
Species: Glycine max
Database: MapMan bin assignment (MapMan store resource 533)
Identifier: 11.6.4
Parent bin: Phytohormone action > gibberellin
Child terms with annotated genes: Phytohormone action > gibberellin > transport > multi-functional transporter (NPF3.1) (1)

Phytohormone action > gibberellin > transport > multi-functional transporter (NPF3.1) (1):
LOC100809610
